One subsystem of EMBL GEMs Enterococcus aquimarinus DSM 17690, a genome-scale metabolic model of Enterococcus aquimarinus DSM 17690: 10 reactions and 9 genes.
The model file names no subsystems; reactions are grouped by the subsystem or pathway that their identifiers have in BiGG, VMH, KEGG or MetaCyc, so a group may be only a fragment of its pathway.

- L-Glutamine + 5-[(5-phospho-1-deoxyribulos-1-ylamino)methylideneamino]-1-(5-phosphoribosyl)imidazole-4-carboxamide → 5-Amino-1-(5-Phospho-D-ribosyl)imidazole-4-carboxamide + D-erythro-1-(Imidazol-4-yl)glycerol 3-phosphate + L-Glutamate + 2 H+ in the cytosol. Imidazole glycerol 3 phosphate synthase (EC 2.4.2.-, 4.1.3.-, 4.3.2.), encoded by WP_071875099.1.
- L-Glutamate + 3-(Imidazol-4-yl)-2-oxopropyl phosphate → 2-Oxoglutarate + H+ + L-Histidinol phosphate in the cytosol. Histidinol phosphate transaminase (EC 2.6.1.9), encoded by WP_071875097.1 or WP_071875102.1.
- Carbamoyl phosphate + L Ornithine ⇌ L-Citrulline + H+ + Phosphate in the cytosol. Ornithine carbamoyltransferase (EC 2.1.3.3), encoded by WP_071874393.1.
- H+ + H2O + 1-(5-Phosphoribosyl)-AMP → 1-(5-Phosphoribosyl)-5-[(5-phosphoribosylamino)methylideneamino]imidazole-4-carboxamide in the cytosol. Phosphoribosyl AMP cyclohydrolase (EC 3.5.4.19), encoded by WP_071875100.1.
- O-Succinyl-L-homoserine + Methanethiol → H+ + L-Methionine + Succinate in the cytosol. O succinylhomoserine lyase  methanethiol (EC 4.2.99.9), encoded by WP_071875449.1.
- Hydrogen peroxide + L-Methionine → H2O + L methionine R oxide in the cytosol. L methionine R oxide  H2O2, encoded by WP_071874938.1.
- Reduced thioredoxin + L methionine R oxide → H2O + L-Methionine + Oxidized thioredoxin in the cytosol. L methionine R oxide reductase  trdrd, encoded by WP_071874938.1.
- Hydrogen peroxide + L-Methionine → H2O + L Methionine S oxide in the cytosol. L methionine S oxide reductase  H2O2, encoded by WP_071875124.1.
- Reduced thioredoxin + L Methionine S oxide → H2O + L-Methionine + Oxidized thioredoxin in the cytosol. L methionine S oxide reductase  trdrd (EC 1.8.4.13, 1.8.4.14), encoded by WP_071875124.1.
- L-Cysteine + H2O → H+ + Hydrogen sulfide + Ammonium + Pyruvate in the cytosol. Tryptophanase  L cysteine (EC 4.4.1.1, 4.4.1.28, 4.4.1.8), encoded by WP_071875297.1.

Genes: WP_071875097.1, WP_071875102.1, WP_071875099.1, WP_071874938.1, WP_071875124.1, WP_071874393.1, WP_071875100.1, WP_071875449.1, WP_071875297.1

Subsystem: Amino acids and related molecules